AGORA2 Collinsella stercoris DSM 13279: Aminosugar metabolism
Organism: Collinsella stercoris DSM 13279
13 reactions and 22 genes.

1. Hexosaminidase, EC 3.2.1.52
   N,N-diacetylchitobiose + H2O ⇌ 2 N-acetyl-D-glucosamine  (cytosol)
   Genes: 445975.6.peg.1473 or 445975.6.peg.284 or 445975.6.peg.363 or 445975.6.peg.945

2. N-acetylmannosamine 6-phosphate epimerase, EC 5.1.3.9
   N-acetyl-D-mannosamine 6-phosphate(2-) ⇌ N-acetyl-D-glucosamine 6-phosphate(2-)  (cytosol)
   Genes: 445975.6.peg.1466 or 445975.6.peg.1688 or 445975.6.peg.536

3. N-Acetylglucosamine-6-Phosphate Deacetylase, EC 3.5.1.25
   N-acetyl-D-glucosamine 6-phosphate(2-) + H2O → Acetate + D-Glucosamine 6-phosphate  (cytosol)
   Genes: 445975.6.peg.135 or 445975.6.peg.635

4. Glucosamine-6-Phosphate Deaminase, EC 3.5.99.6
   D-Glucosamine 6-phosphate + H2O → D-Fructose 6-phosphate + Ammonium  (cytosol)
   Genes: 445975.6.peg.294 or 445975.6.peg.636

5. Glutamine-Fructose-6-Phosphate Transaminase, EC 2.6.1.16
   D-Fructose 6-phosphate + L-glutamine → D-Glucosamine 6-phosphate + L-glutamate  (cytosol)
   Genes: 445975.6.1465.peg or 445975.6.1470.peg or 445975.6.1531.peg or 445975.6.1776.peg

6. CMP Sialic Acid Synthase, EC 2.7.7.43
   N-acetylneuraminate + CTP → CMP-N-acetyl-beta-neuraminate(2-) + Diphosphate  (cytosol)
   Genes: 445975.6.peg.535

7. UDP-N-Acetylglucosamine Diphosphorylase, EC 2.7.7.23
   N-Acetyl-D-glucosamine 1-phosphate + H+ + UTP → Diphosphate + UDP-N-acetyl-alpha-D-glucosamine(2-)  (cytosol)
   Genes: 445975.6.1619_5_4.peg

8. UDP-N-acetylglucosamine 2-epimerase, EC 5.1.3.14
   UDP-N-acetyl-alpha-D-glucosamine(2-) ⇌ UDP-N-acetyl-D-mannosamine  (cytosol)
   Genes: 445975.6.peg.864

9. beta-1,4-N-acetylmannosaminyltransferase, EC 2.4.1.187
   UDP-N-acetyl-D-mannosamine + Undecaprenyl diphospho N-acetyl-glucosamine ⇌ N-Acetyl-beta-D-mannosaminyl-1,4-N-acetyl-D- glucosaminyldiphosphoundecaprenol + H+ + UDP  (cytosol)
   Genes: 445975.6.peg.861

10. UDP-N-acetyl-D-glucosamine 2-epimerase (Hydrolysis), EC 3.2.1.183, 5.1.3.14, 5.1.3.7
   H2O + UDP-N-acetyl-alpha-D-glucosamine(2-) ⇌ N-acetyl-D-mannosamine + H+ + UDP  (cytosol)
   Genes: 445975.6.peg.864

11. UDP-N-Acetylglucosamine 4-Epimerase, EC 5.1.3.7
   UDP-N-acetyl-alpha-D-glucosamine(2-) ⇌ UDP-N-acetyl-D-galactosamine(2-)  (cytosol)
   Genes: 445975.6.peg.625

12. UDP-N-acetylglucosamine 1-carboxyvinyltransferase (EC 2.5.1.7)
   Phosphoenolpyruvate + UDP-N-acetyl-alpha-D-glucosamine(2-) ⇌ phosphate + UDP-N-acetyl-3-O-(1-carboxyvinyl)-D-glucosamine  (cytosol)
   Genes: 445975.6.peg.1494

13. UDPgalactopyranose mutase, EC 5.4.99.9
   UDP-D-galactose(2-) → UDP-D-galacto-1,4-furanose  (cytosol)
   Genes: 445975.6.peg.465

Genes: 445975.6.peg.135, 445975.6.peg.635, 445975.6.peg.1473, 445975.6.peg.284, 445975.6.peg.363, 445975.6.peg.945, 445975.6.peg.1466, 445975.6.peg.1688, 445975.6.peg.536, 445975.6.peg.535, 445975.6.peg.294, 445975.6.peg.636, 445975.6.1465.peg, 445975.6.1470.peg, 445975.6.1531.peg, 445975.6.1776.peg, 445975.6.peg.861, 445975.6.peg.864, 445975.6.peg.625, 445975.6.peg.1494, 445975.6.1619_5_4.peg, 445975.6.peg.465